Organism: Cucumis sativus L.
Source: MapMan bin assignment (PLAZA 5.0)

Genes assigned to this bin (1):
- CsaV3_3G037760

MapMan bin: Redox homeostasis > thiol-based redox regulation > peroxiredoxin activities > typical 2-Cys peroxiredoxin (2-CysPrx)
Identifier: 10.4.2.1
Parent bin: Redox homeostasis > thiol-based redox regulation > peroxiredoxin activities
